Purine metabolism in Raoultibacter timonensis
Subsystem of 1907662.33 (emmamglass/ProbioticsAndWomensHealth), a genome-scale metabolic model of Raoultibacter timonensis. It holds 75 reactions and 93 genes.
The model file names no subsystems; reactions are grouped by the subsystem or pathway that their identifiers have in BiGG, VMH, KEGG or MetaCyc, so a group may be only a fragment of its pathway.
The model names genes by KEGG entries, such as gjf:M493_08720. These are probably homologs, not this organism's own genes.

1. 3.6.4.9-RXN, EC 3.6.1.15, 3.6.1.3, 3.6.1.5
   H2O + ATP => ADP + Phosphate + H+  (cytosol)
   Genes: gjf:M493_08720 or roo:G5S37_30000 or aaxa:NCTC10138_00241 or ele:Elen_0568 or pyg:AWM70_06150 or aoe:Clos_1066 or ele:Elen_1553 or kur:ASO14_290 or dvl:Dvul_0060 or saf:SULAZ_1426

2. GTP diphosphohydrolase (diphosphate-forming), EC 3.6.1.19, 3.6.1.8
   H2O + GTP => GMP + PPi + 2 H+  (cytosol)
   Genes: roo:G5S37_30000 or ddt:AAY81_04320

3. Guanylate Kinase, EC 2.7.4.8
   ATP + H+ + GMP <=> GDP + ADP  (cytosol)
   Genes: pvs:A1sIA79_03360 or ele:Elen_1660 or plak:A1s21155_03550

4. 5'-AMP nucleotidase, EC 3.1.3.5
   H2O + GMP <=> Phosphate + Guanosine  (cytosol)
   Genes: hea:HL652_15970 or ahk:NCTC10172_00495 or gpa:GPA_27650 or mhw:ACT01_04560 or hea:HL652_15975

5. Guanosine ribohydrolase, EC 3.2.2.1
   H2O + Guanosine <=> Guanine + beta-D-Ribofuranose  (cytosol)
   Genes: csci:HDCHBGLK_01894

6. Deoxyguanosine:orthophosphate ribosyltransferase, EC 2.4.2.1, 2.4.2.4
   Guanine + deoxyribose-1-phosphate => Deoxyguanosine + Phosphate  (cytosol)
   Genes: ele:Elen_1889

7. dGTP triphosphohydrolase, EC 3.1.5.1
   dGTP + H2O <=> Deoxyguanosine + H+ + Triphosphate  (cytosol)
   Genes: gpa:GPA_05670 or ele:Elen_1719

8. Purine Nucleoside Phosphorylase, EC 2.4.2.1, 2.4.2.15
   Guanine + Ribose 1-phosphate => Guanosine + Phosphate  (cytosol)
   Genes: ele:Elen_1889

9. Diphosphate 5-Phospho-Alpha-D-Ribosyltransferase, EC 2.4.2.22, 2.4.2.7, 2.4.2.8
   PRPP + Guanine => PPi + H+ + GMP  (cytosol)
   Genes: syf:Synpcc7942_2454 or ele:Elen_2897

10. Inosinase, EC 3.2.2.1, 3.2.2.2
   H2O + Inosine <=> HYXN + beta-D-Ribofuranose  (cytosol)
   Genes: csci:HDCHBGLK_01894

11. Hypoxanthine:Nad+ Oxidoreductase, EC 1.17.1.4
   HYXN + H2O + NAD <=> NADH + H+ + XAN  (cytosol)
   Genes: bsu:BSU32510

12. Xanthine Dehydrogenase, EC 1.1.1.204, 1.17.1.4
   XAN + H2O + NAD <=> Urate + NADH + H+  (cytosol)
   Genes: bsu:BSU32510

13. Urate,Nadh:Oxygen Oxidoreductase (5-Hydroxyisourate Forming), EC 1.14.13.113
   NADH + O2 + H+ + Urate => 5-Hydroxyisourate + H2O + NAD  (cytosol)
   Genes: kgy:EHF36_08190

14. Xanthosine:Orthophosphate Ribosyltransferase, EC 2.4.2.-, 2.4.2.1
   XAN + Ribose 1-phosphate => Xanthosine + Phosphate  (cytosol)
   Genes: ele:Elen_1889

15. RXN0-363, EC 3.2.2.1, 3.2.2.8
   H2O + Xanthosine <=> D-Ribose + XAN  (cytosol)
   Genes: csci:HDCHBGLK_01894

16. Xmp:Pyrophosphate Phosphoribosyltransferase, EC 2.4.2.22, 2.4.2.8
   PRPP + XAN => PPi + H+ + XMP  (cytosol)
   Genes: ele:Elen_2897

17. Xanthosine 5'-Phosphate Phosphohydrolase, EC 3.1.3.5
   XMP + H2O => Phosphate + Xanthosine  (cytosol)
   Genes: hea:HL652_15970 or ahk:NCTC10172_00495 or gpa:GPA_27650 or mhw:ACT01_04560 or hea:HL652_15975

18. IMP dehydrogenase, EC 1.1.1.205
   H2O + NAD + IMP <=> NADH + H+ + XMP  (cytosol)
   Genes: fnf:BSQ88_09745 or pyn:PNA2_0926 or eyy:EGYY_23240 or nic:DSQ20_09145 or mig:Metig_1011

19. Gmp Synthetase, EC 6.3.4.1, 6.3.5.2
   ATP + NH3 + XMP => PPi + AMP + 3 H+ + GMP  (cytosol)
   Genes: gpa:GPA_31180 or cbac:JI75_04250 or chv:CHELV3228_0390

20. GMP synthase, EC 6.3.5.2
   H2O + ATP + L-Glutamine + XMP => PPi + AMP + L-Glutamate + 3 H+ + GMP  (cytosol)
   Genes: gpa:GPA_31180 or cbac:JI75_04250 or chv:CHELV3228_0390

21. Inosine:Phosphate Alpha-D-Ribosyltransferase, EC 2.4.2.1, 2.4.2.15
   HYXN + Ribose 1-phosphate => Inosine + Phosphate  (cytosol)
   Genes: ele:Elen_1889

22. 5'-AMP nucleotidase, EC 3.1.3.5, 3.1.3.99
   H2O + IMP <=> Phosphate + Inosine  (cytosol)
   Genes: hea:HL652_15970 or ahk:NCTC10172_00495 or gpa:GPA_27650 or mhw:ACT01_04560 or hea:HL652_15975

23. Deoxyinosine:orthophosphate ribosyltransferase, EC 2.4.2.1, 2.4.2.4
   HYXN + deoxyribose-1-phosphate => Deoxyinosine + Phosphate  (cytosol)
   Genes: ele:Elen_1889

24. Adenine aminohydrolase, EC 3.5.4.2
   H2O + H+ + Adenine <=> NH3 + HYXN  (cytosol)
   Genes: eyy:EGYY_19540

25. Hypoxanthine Phosphoribosyltransferase, EC 2.4.2.8
   PRPP + HYXN => PPi + H+ + IMP  (cytosol)
   Genes: ele:Elen_2897

26. ADENYLOSUCCINATE-SYNTHASE-RXN, EC 6.3.4.4
   GTP + L-Aspartate + IMP => Phosphate + GDP + 2 H+ + Adenylosuccinate  (cytosol)
   Genes: eyy:EGYY_01050

27. 6-N-(1,2-dicarboxyethyl)AMP AMP-lyase, EC 4.3.2.2
   Adenylosuccinate <=> AMP + Fumarate  (cytosol)
   Genes: eyy:EGYY_03800

28. 6-N-(1,2-Dicarboxyethyl)Amp Amp-Lyase, EC 4.3.2.2
   SAICAR <=> Fumarate + AICAR  (cytosol)
   Genes: eyy:EGYY_03800

29. 10-Formyltetrahydrofolate:5'-phosphoribosyl-5-amino-4-, EC 2.1.2.3
   10-Formyltetrahydrofolate + AICAR <=> FAICAR + Tetrahydrofolate  (cytosol)
   Genes: eyy:EGYY_07540

30. Phosphoribosylglycinamide Formyltransferase, EC 2.1.2.2
   10-Formyltetrahydrofolate + GAR <=> H+ + Tetrahydrofolate + N-Formyl-GAR  (cytosol)
   Genes: ddt:AAY81_02360

31. Phosphoribosylformylglycinamidine Synthase, EC 6.3.5.3
   N-Formyl-GAR + H2O + ATP + L-Glutamine => 5'-Phosphoribosylformylglycinamidine + ADP + Phosphate + L-Glutamate + H+  (cytosol)
   Genes: ele:Elen_0262 or hco:LOKO_01542

32. Phosphoribosylformylglycinamidine Cyclo-Ligase, EC 6.3.3.1
   ATP + 5'-Phosphoribosylformylglycinamidine <=> AIR + ADP + Phosphate + H+  (cytosol)
   Genes: ruk:A4V00_16220 or clt:CM240_2724 or erm:EYR00_11420 or bpro:PMF13cell1_05378 or eyy:EGYY_07500

33. IMP 1,2-hydrolase (decyclizing), EC 2.1.2.3, 3.5.4.10
   FAICAR => H2O + IMP  (cytosol)
   Genes: eyy:EGYY_07540

34. N-Ribosyladenine Ribohydrolase, EC 3.2.2.1, 3.2.2.7
   H2O + Adenosine <=> Adenine + beta-D-Ribofuranose  (cytosol)
   Genes: csci:HDCHBGLK_01894

35. Purine Nucleoside Phosphorylase, EC 2.4.2.1
   Phosphate + Adenosine <=> Adenine + Ribose 1-phosphate  (cytosol)
   Genes: ele:Elen_1889

36. Deoxyadenosine:orthophosphate ribosyltransferase, EC 2.4.2.1
   Adenine + deoxyribose-1-phosphate => Deoxyadenosine + Phosphate  (cytosol)
   Genes: ele:Elen_1889

37. ADENPRIBOSYLTRAN-RXN, EC 2.4.2.7, 2.4.2.8
   PRPP + Adenine => PPi + AMP + H+  (cytosol)
   Genes: syf:Synpcc7942_2454 or ele:Elen_2897

38. ATP Pyrophosphatase, EC 3.6.1.8
   H2O + ATP => PPi + AMP + 2 H+  (cytosol)
   Genes: roo:G5S37_30000

39. ATP:carbamate phosphotransferase, EC 2.7.2.2
   ADP + 2 H+ + Carbamoylphosphate => ATP + CO2 + NH3  (cytosol)
   Genes: gpa:GPA_02920

40. Adenylate Cyclase, Nucleus, EC 4.6.1.1
   ATP => cAMP + PPi + H+  (cytosol)
   Genes: ter:Tery_3412 or arp:NIES39_E02730 or mtun:MTUNDRAET4_3141 or fre:Franean1_6440 or aba:Acid345_2395 or bof:FQV39_14950 or rga:RGR602_CH00817 or run:DR864_24105 or lch:Lcho_0045 or dwd:DSCW_13720 or dvm:DvMF_1407 or beba:BWI17_07395 or emx:FKV68_21460 or rhl:LPU83_pLPU83d0820 or lfs:HFV01_24045 or rsi:Runsl_2787 or dpr:Despr_0723 or rrs:RoseRS_2694

41. Adenosine 3',5'-Phosphate 5'-Nucleotidohydrolase, Nucleus, EC 3.1.4.17, 3.1.4.53
   H2O + cAMP => AMP + H+  (cytosol)
   Genes: fsy:FsymDg_3445

42. Guanylate Cyclase, Nucleus, EC 4.6.1.1, 4.6.1.2
   GTP => cGMP + PPi + H+  (cytosol)
   Genes: ter:Tery_3412 or arp:NIES39_E02730 or mtun:MTUNDRAET4_3141 or fre:Franean1_6440 or aba:Acid345_2395 or bof:FQV39_14950 or rga:RGR602_CH00817 or run:DR864_24105 or lch:Lcho_0045 or dwd:DSCW_13720 or dvm:DvMF_1407 or beba:BWI17_07395 or emx:FKV68_21460 or rhl:LPU83_pLPU83d0820 or lfs:HFV01_24045 or rsi:Runsl_2787 or dpr:Despr_0723 or rrs:RoseRS_2694

43. Sulfate Adenylyltransferase, EC 2.7.7.4
   APS + PPi => ATP + Sulfate  (cytosol)
   Genes: ssam:E3D00_04020 or rpc:RPC_4017 or mgy:MGMSRv2__0471 or gak:X907_0578 or pmob:HG718_01310 or taz:TREAZ_1731

44. Adenylylsulfate Kinase, EC 2.7.1.25
   ATP + APS <=> 3-phosphoadenylylsulfate + ADP + H+  (cytosol)
   Genes: ssam:E3D00_04020 or rpc:RPC_4017 or mgy:MGMSRv2__0471 or gak:X907_0578 or pmob:HG718_01310 or taz:TREAZ_1731

45. APS:ATP adenylyltransferase, EC 2.7.7.53
   ATP + APS => AppppA + Sulfate + H+  (cytosol)
   Genes: pfi:PFC_04760

46. P1,P4-Bis(5'-Adenosyl)-Tetraphosphate Adenylohydrolase, EC 3.6.1.17, 3.6.1.61
   H2O + AppppA <=> ATP + AMP + H+  (cytosol)
   Genes: bts:Btus_1250

47. ADP:ATP adenylyltransferase, EC 2.7.7.53
   ATP + ADP => Phosphate + H+ + AppppA  (cytosol)
   Genes: pfi:PFC_04760

48. Phosphoribosylaminoimidazole-Succinocarboxamide Synthetase, EC 6.3.2.6
   5'-Phosphoribosyl-4-carboxy-5-aminoimidazole + ATP + L-Aspartate => SAICAR + ADP + Phosphate + 2 H+  (cytosol)
   Genes: mik:FOE78_19025 or ele:Elen_0260

49. 5'-Nucleotidase, EC 3.1.3.5
   H2O + AMP => Phosphate + Adenosine  (cytosol)
   Genes: hea:HL652_15970 or ahk:NCTC10172_00495 or gpa:GPA_27650 or mhw:ACT01_04560 or hea:HL652_15975

50. 2'-Deoxyadenosine 5'-monophosphate phosphohydrolase, EC 3.1.3.5
   dAMP + H2O => Phosphate + Deoxyadenosine  (cytosol)
   Genes: hea:HL652_15970 or ahk:NCTC10172_00495 or gpa:GPA_27650 or mhw:ACT01_04560 or hea:HL652_15975

51. 1-(5'-Phosphoribosyl)-5-Amino-4-Imidazolecarboxamide:Pyrophosphate Phosphoribosyltransferase, EC 2.4.2.7
   5-Amino-4-imidazolecarboxyamide + PRPP => AICAR + PPi + H+  (cytosol)
   Genes: syf:Synpcc7942_2454

52. Glutamine Ribosylpyrophosphate 5-Phosphate Amidotransferase, EC 2.4.2.14
   H2O + L-Glutamine + PRPP => 5-Phosphoribosylamine + PPi + L-Glutamate + H+  (cytosol)
   Genes: ele:Elen_0757 or ele:Elen_0724

53. Phosphoribosylglycinamide Synthetase, EC 6.3.4.13
   ATP + Glycine + 5-Phosphoribosylamine => GAR + ADP + Phosphate + H+  (cytosol)
   Genes: eyy:EGYY_01080

54. Gtp Diphosphokinase, EC 2.7.6.5
   ATP + GTP <=> Guanosine 5'-triphosphate,3'-diphosphate + AMP + 2 H+  (cytosol)
   Genes: gpa:GPA_26340 or gpa:GPA_09220

55. Guanosine-5'-Triphosphate,3'-Diphosphate Pyrophosphatase, EC 3.6.1.11, 3.6.1.40
   H2O + Guanosine 5'-triphosphate,3'-diphosphate => Phosphate + H+ + Guanosine 3',5'-bis(diphosphate)  (cytosol)
   Genes: gpa:GPA_18400 or ele:Elen_0575

56. Guanosine-3',5'-bis(diphosphate) 3'-pyrophosphohydrolase, EC 3.1.7.2
   Guanosine 3',5'-bis(diphosphate) + H2O => PPi + GDP  (cytosol)
   Genes: gpa:GPA_09220

57. 5-carboxyamino-1-(5-phospho-D-ribosyl)imidazole carboxymutase, EC 5.4.99.18
   5'-Phosphoribosyl-4-carboxy-5-aminoimidazole => 5-phosphoribosyl-5-carboxyaminoimidazole + H+  (cytosol)
   Genes: thy:A3L12_03135 or gpa:GPA_12260

58. (S)(+)-Allantoin racemase, EC 5.1.99.3
   Allantoin <=> (R)-Allantoin  (cytosol)
   Genes: ele:Elen_0439

59. 2'-Deoxyguanosine 5'-diphosphate:oxidized-thioredoxin, EC 1.17.4.1
   GDP + trdrd <=> H2O + dGDP + trdox  (cytosol)
   Genes: saf:SULAZ_0115 or mtp:Mthe_1314 or mkr:MKOR_38700

60. Dgmp Phosphotransferase, EC 2.7.4.12, 2.7.4.8
   dGMP + ATP + H+ <=> dGDP + ADP  (cytosol)
   Genes: pvs:A1sIA79_03360 or ele:Elen_1660 or plak:A1s21155_03550

61. Dgdp Phosphotransferase, EC 2.7.4.6
   ATP + dGDP <=> ADP + dGTP  (cytosol)
   Genes: cbac:JI75_01925

62. 2'-Deoxyguanosine 5'-triphosphate diphosphohydrolase, EC 3.6.1.-, 3.6.1.19
   H2O + dGTP => PPi + 2 H+ + dGMP  (cytosol)
   Genes: ddt:AAY81_04320

63. 2'-Deoxyguanosine 5'-monophosphate phosphohydrolase, EC 3.1.3.5
   H2O + dGMP => Phosphate + Deoxyguanosine  (cytosol)
   Genes: hea:HL652_15970 or ahk:NCTC10172_00495 or gpa:GPA_27650 or mhw:ACT01_04560 or hea:HL652_15975

64. 2'-Deoxyadenosine 5'-diphosphate:oxidized-thioredoxin, EC 1.17.4.1
   ADP + trdrd <=> dADP + H2O + trdox  (cytosol)
   Genes: saf:SULAZ_0115 or mtp:Mthe_1314 or mkr:MKOR_38700

65. Dadp Phosphotransferase, EC 2.7.4.6
   ATP + dADP <=> dATP + ADP  (cytosol)
   Genes: cbac:JI75_01925

66. Atp:Damp Phosphotransferase, EC 2.7.4.11, 2.7.4.3
   ATP + H+ + dAMP <=> ADP + dADP  (cytosol)
   Genes: gpa:GPA_21760

67. Adp-Ribose Pyrophosphatase, EC 3.6.1.-, 3.6.1.13, 3.6.1.21
   ADPribose + H2O => AMP + 2 H+ + ribose-5-phosphate  (cytosol)
   Genes: eyy:EGYY_23580

68. ATP:IDP phosphotransferase, EC 2.7.4.6
   IDP + ATP <=> ADP + ITP  (cytosol)
   Genes: cbac:JI75_01925

69. Inosine 5'-triphosphate pyrophosphohydrolase, EC 3.6.1.-, 3.6.1.19, 3.6.1.8
   ITP + H2O => IMP + PPi + 2 H+  (cytosol)
   Genes: roo:G5S37_30000 or ddt:AAY81_04320

70. ATP:ADP phosphatransferase
   =>
   Genes: cbac:JI75_01925 Closed in the default model.

71. Gdp Phosphotransferase, EC 2.7.4.6
   ATP + GDP <=> ADP + GTP  (cytosol)
   Genes: cbac:JI75_01925

72. Atp:Didp Phosphotransferase, EC 2.7.4.6
   dIDP + ATP <=> dITP + ADP  (cytosol)
   Genes: cbac:JI75_01925

73. 2'-Deoxyinosine-5'-triphosphate pyrophosphohydrolase, EC 3.6.1.-, 3.6.1.19
   H2O + dITP => dIMP + PPi + 2 H+  (cytosol)
   Genes: ddt:AAY81_04320

74. XTP pyrophosphohydrolase, EC 3.6.1.-, 3.6.1.19, 3.6.1.66
   XTP + H2O => PPi + 2 H+ + XMP  (cytosol)
   Genes: ddt:AAY81_04320

75. Adenylokinase, EC 2.7.4.3
   ATP + AMP + H+ <=> 2 ADP  (cytosol)
   Genes: gpa:GPA_21760

Genes: bsu:BSU32510, gjf:M493_08720, roo:G5S37_30000, aaxa:NCTC10138_00241, ele:Elen_0568, pyg:AWM70_06150, aoe:Clos_1066, ele:Elen_1553, kur:ASO14_290, dvl:Dvul_0060, saf:SULAZ_1426, ddt:AAY81_04320, gpa:GPA_02920, ele:Elen_0262, hco:LOKO_01542, ter:Tery_3412, arp:NIES39_E02730, mtun:MTUNDRAET4_3141, fre:Franean1_6440, aba:Acid345_2395, bof:FQV39_14950, rga:RGR602_CH00817, run:DR864_24105, lch:Lcho_0045, dwd:DSCW_13720, dvm:DvMF_1407, beba:BWI17_07395, emx:FKV68_21460, rhl:LPU83_pLPU83d0820, lfs:HFV01_24045, rsi:Runsl_2787, dpr:Despr_0723, rrs:RoseRS_2694, ssam:E3D00_04020, rpc:RPC_4017, mgy:MGMSRv2__0471, gak:X907_0578, pmob:HG718_01310, taz:TREAZ_1731, pfi:PFC_04760, fsy:FsymDg_3445, ele:Elen_1889, mik:FOE78_19025, ele:Elen_0260, bts:Btus_1250, pvs:A1sIA79_03360, ele:Elen_1660, plak:A1s21155_03550, eyy:EGYY_19540, gpa:GPA_05670, ele:Elen_1719, ruk:A4V00_16220, clt:CM240_2724, erm:EYR00_11420, bpro:PMF13cell1_05378, eyy:EGYY_07500, hea:HL652_15970, ahk:NCTC10172_00495, gpa:GPA_27650, mhw:ACT01_04560, hea:HL652_15975, syf:Synpcc7942_2454, ele:Elen_2897, ele:Elen_0757, ele:Elen_0724, gpa:GPA_26340, gpa:GPA_09220, eyy:EGYY_01080, fnf:BSQ88_09745, pyn:PNA2_0926, eyy:EGYY_23240, nic:DSQ20_09145, mig:Metig_1011, gpa:GPA_31180, cbac:JI75_04250, chv:CHELV3228_0390, thy:A3L12_03135, gpa:GPA_12260, eyy:EGYY_03800, ele:Elen_0439, csci:HDCHBGLK_01894, saf:SULAZ_0115, mtp:Mthe_1314, mkr:MKOR_38700, eyy:EGYY_07540, eyy:EGYY_23580, ddt:AAY81_02360, gpa:GPA_18400, ele:Elen_0575, eyy:EGYY_01050, cbac:JI75_01925, gpa:GPA_21760, kgy:EHF36_08190